LPS lipid A biosynthesis in Micromonospora olivasterospora

Class: Bacterial outer membrane biogenesis. Proteins placed by automatic annotation (unreviewed entries).

Member: UDP-N-acetylglucosamine diphosphorylase (EC 2.7.7.23); glucosamine-1-phosphate N-acetyltransferase (EC 2.3.1.157). Genes: glmU (JD77_03270, A0A562IBX2)
  N-acetyl-alpha-D-glucosamine 1-phosphate + UTP + H(+) = UDP-N-acetyl-alpha-D-glucosamine + diphosphate [RHEA:13509]
  alpha-D-glucosamine 1-phosphate + acetyl-CoA = N-acetyl-alpha-D-glucosamine 1-phosphate + CoA + H(+) [RHEA:13725]
